A KEGG organism pathway
Organism: Lactobacillus kullabergensis (Prokaryotes > Bacteria > Bacilli > Lactobacillus)
The steps and any description are KEGG's general ones. This genome's genes are matched to them by orthology.
Only part of this genome's gene assignments is listed here.

## Reactions
* D-Glucose 1-phosphate <=> D-Glucose 6-phosphate (R08639, EC 5.4.2.2). Catalysed by phosphoglucomutase: DKL58_03270.

This pathway is Streptomycin biosynthesis - Lactobacillus kullabergensis.
KEGG pathway lkl00521
Class: Metabolism > Biosynthesis of other secondary metabolites

Streptomycin is an aminocyclitol-aminoglycoside antibiotic produced by Streptomyces griseus. Streptomycin consists of aminocyclitol (streptidine), 6-deoxyhexose (streptose), and N-methyl-L-glucosamine moieties, which are formed by independent biosynthetic pathways. All of the moieties are derived from D-glucose. The streptidine moiety is synthesized via myo-inositol, which is then oxidized at C-1 and transaminated to give scyllo-inosamine. After phosphorylation, the compound is transamidinated by arginine. The same procedure is repeated at the C-3 position. The streptose moiety is made from D-glucose via a dTDP-glucose pathway. The exact biosynthetic route for the N-methyl-L-glucosamine moiety is unknown, though the biosynthetic gene cluster have been proposed.
